Organism: Aureimonas pseudogalii. Proteins placed by automatic annotation (unreviewed entries).

Sub-pathway: 3,4-dihydroxybenzoate from 3-dehydroquinate
Step 2 of 2: 3-dehydroshikimate dehydratase (EC 4.2.1.118). Genes: GGR04_004053 (A0A7W6H7X2)
  3-dehydroshikimate = 3,4-dihydroxybenzoate + H2O [RHEA:24848]

Pathway: 3,4-dihydroxybenzoate biosynthesis (aromatic compound metabolism) in Aureimonas pseudogalii.
